Regulon: AALP_AA1G208100 targets
Species: Arabis alpina
Database: PlantRegMap
Method: promoter motif matches that lie in conserved elements or pass the FunTFBS conservation filter

Targets with a functional binding site (FunTFBS) (46):
AALP_AA1G007400, AALP_AA1G203200, AALP_AA2G087200, AALP_AA2G091900, AALP_AA2G092100, AALP_AA2G167200, AALP_AA3G184100, AALP_AA4G090000, AALP_AA4G160800, AALP_AA4G228500, AALP_AA4G237300, AALP_AA5G133400, AALP_AA6G095500, AALP_AA6G109800, AALP_AA6G169000, AALP_AA6G287100, AALP_AA6G298700, AALP_AA6G299800, AALP_AA6G326400, AALP_AA6G334500, AALP_AA6G339800, AALP_AA6G340000, AALP_AA7G009700, AALP_AA7G050100, AALP_AA7G213100,
AALP_AA7G226000, AALP_AA7G235100, AALP_AA7G240100, AALP_AA7G251800, AALP_AA7G254300, AALP_AA8G095000, AALP_AA8G240900, AALP_AA8G267400, AALP_AA8G287700, AALP_AA8G314700, AALP_AA8G314800, AALP_AA8G331200, AALP_AA8G350700, AALP_AA8G378100, AALP_AA8G409300, AALP_AA8G495000, AALP_AA8G495100, AALP_AA8G495500, AALP_AA8G505500, AALP_AAs40358U000100, AALP_AAs62333U000100

Targets with a motif in a conserved element (442):
AALP_AA1G006400, AALP_AA1G007100, AALP_AA1G007500, AALP_AA1G014500, AALP_AA1G015000, AALP_AA1G017300, AALP_AA1G025100, AALP_AA1G039500, AALP_AA1G041900, AALP_AA1G051300, AALP_AA1G054900, AALP_AA1G057500, AALP_AA1G065200, AALP_AA1G066500, AALP_AA1G073600, AALP_AA1G085500, AALP_AA1G088400, AALP_AA1G090100, AALP_AA1G102500, AALP_AA1G106800, AALP_AA1G115700, AALP_AA1G117600, AALP_AA1G117700, AALP_AA1G127500, AALP_AA1G135400,
AALP_AA1G136000, AALP_AA1G153900, AALP_AA1G171800, AALP_AA1G174400, AALP_AA1G176900, AALP_AA1G187400, AALP_AA1G193100, AALP_AA1G193700, AALP_AA1G204600, AALP_AA1G227300, AALP_AA1G232300, AALP_AA1G233900, AALP_AA1G237100, AALP_AA1G240900, AALP_AA1G248800, AALP_AA1G258400, AALP_AA1G258500, AALP_AA1G261000, AALP_AA1G262900, AALP_AA1G266200, AALP_AA1G266500, AALP_AA1G278300, AALP_AA1G279800, AALP_AA1G281500, AALP_AA1G294400,
AALP_AA1G303400, AALP_AA1G304500, AALP_AA1G307200, AALP_AA1G320300, AALP_AA1G341100, AALP_AA2G009500, AALP_AA2G025200, AALP_AA2G028500, AALP_AA2G062200, AALP_AA2G063100, AALP_AA2G064700, AALP_AA2G080500, AALP_AA2G082600, AALP_AA2G105500, AALP_AA2G109800, AALP_AA2G110000, AALP_AA2G114400, AALP_AA2G118400, AALP_AA2G123100, AALP_AA2G144100, AALP_AA2G161000, AALP_AA2G166100, AALP_AA2G178500, AALP_AA2G179700, AALP_AA2G185800,
AALP_AA2G186700, AALP_AA2G188700, AALP_AA2G195400, AALP_AA2G197300, AALP_AA2G200400, AALP_AA2G206900, AALP_AA2G207200, AALP_AA2G210400, AALP_AA2G211100, AALP_AA2G216200, AALP_AA2G222700, AALP_AA2G250600, AALP_AA2G262900, AALP_AA3G010300, AALP_AA3G015300, AALP_AA3G016900, AALP_AA3G023200, AALP_AA3G029000, AALP_AA3G031100, AALP_AA3G031300, AALP_AA3G035800, AALP_AA3G036800, AALP_AA3G040300, AALP_AA3G049900, AALP_AA3G067100,
AALP_AA3G073400, AALP_AA3G077700, AALP_AA3G092700, AALP_AA3G092800, AALP_AA3G100900, AALP_AA3G101000, AALP_AA3G101300, AALP_AA3G105800, AALP_AA3G111100, AALP_AA3G112700, AALP_AA3G116900, AALP_AA3G121000, AALP_AA3G121600, AALP_AA3G121700, AALP_AA3G136200, AALP_AA3G140200, AALP_AA3G154700, AALP_AA3G156400, AALP_AA3G166800, AALP_AA3G167100, AALP_AA3G170800, AALP_AA3G184500, AALP_AA3G198200, AALP_AA3G202100, AALP_AA3G203000,
AALP_AA3G205100, AALP_AA3G211800, AALP_AA3G225800, AALP_AA3G230600, AALP_AA3G233400, AALP_AA3G234200, AALP_AA3G243700, AALP_AA3G248600, AALP_AA3G257100, AALP_AA3G258800, AALP_AA3G258900, AALP_AA3G276300, AALP_AA3G292100, AALP_AA3G304200, AALP_AA3G311400, AALP_AA3G314600, AALP_AA3G326500, AALP_AA3G327700, AALP_AA3G327900, AALP_AA3G329300, AALP_AA3G334300, AALP_AA3G349100, AALP_AA3G351600, AALP_AA3G358600, AALP_AA3G363600,
AALP_AA3G371000, AALP_AA4G000600, AALP_AA4G001700, AALP_AA4G021800, AALP_AA4G025000, AALP_AA4G027800, AALP_AA4G034900, AALP_AA4G040300, AALP_AA4G042700, AALP_AA4G047800, AALP_AA4G049000, AALP_AA4G067000, AALP_AA4G067600, AALP_AA4G069300, AALP_AA4G072900, AALP_AA4G073000, AALP_AA4G079900, AALP_AA4G095200, AALP_AA4G098700, AALP_AA4G102800, AALP_AA4G113400, AALP_AA4G116300, AALP_AA4G120400, AALP_AA4G120500, AALP_AA4G121600,
AALP_AA4G139900, AALP_AA4G143900, AALP_AA4G152600, AALP_AA4G158900, AALP_AA4G159100, AALP_AA4G163800, AALP_AA4G166300, AALP_AA4G168300, AALP_AA4G171200, AALP_AA4G171300, AALP_AA4G186200, AALP_AA4G191800, AALP_AA4G193800, AALP_AA4G193900, AALP_AA4G204800, AALP_AA4G205000, AALP_AA4G211500, AALP_AA4G215000, AALP_AA4G215600, AALP_AA4G217000, AALP_AA4G219300, AALP_AA4G223600, AALP_AA4G227000, AALP_AA4G227400, AALP_AA4G235100,
AALP_AA4G236600, AALP_AA4G242100, AALP_AA4G242200, AALP_AA4G242400, AALP_AA4G248200, AALP_AA4G255600, AALP_AA4G263200, AALP_AA4G266500, AALP_AA4G266600, AALP_AA4G272900, AALP_AA5G003600, AALP_AA5G011400, AALP_AA5G013400, AALP_AA5G021600, AALP_AA5G024800, AALP_AA5G027600, AALP_AA5G028900, AALP_AA5G034300, AALP_AA5G036000, AALP_AA5G050600, AALP_AA5G095600, AALP_AA5G101100, AALP_AA5G101600, AALP_AA5G120600, AALP_AA5G126000,
AALP_AA5G126100, AALP_AA5G126200, AALP_AA5G126400, AALP_AA5G136400, AALP_AA5G139300, AALP_AA5G139400, AALP_AA5G153400, AALP_AA5G154200, AALP_AA5G173500, AALP_AA5G177000, AALP_AA5G183100, AALP_AA5G205000, AALP_AA5G215700, AALP_AA5G217300, AALP_AA5G221200, AALP_AA5G233000, AALP_AA5G239200, AALP_AA5G247500, AALP_AA5G251400, AALP_AA5G270500, AALP_AA5G277900, AALP_AA5G279400, AALP_AA5G287100, AALP_AA6G001200, AALP_AA6G015900,
AALP_AA6G034300, AALP_AA6G038700, AALP_AA6G043700, AALP_AA6G048400, AALP_AA6G048500, AALP_AA6G054000, AALP_AA6G056400, AALP_AA6G062800, AALP_AA6G067700, AALP_AA6G100700, AALP_AA6G124400, AALP_AA6G125700, AALP_AA6G126100, AALP_AA6G130300, AALP_AA6G142100, AALP_AA6G148600, AALP_AA6G153300, AALP_AA6G164200, AALP_AA6G183400, AALP_AA6G185900, AALP_AA6G198300, AALP_AA6G208800, AALP_AA6G234500, AALP_AA6G241800, AALP_AA6G264200,
AALP_AA6G276300, AALP_AA6G284300, AALP_AA6G285500, AALP_AA6G288500, AALP_AA6G295600, AALP_AA6G300500, AALP_AA6G314500, AALP_AA6G319100, AALP_AA6G326700, AALP_AA6G334600, AALP_AA6G339200, AALP_AA6G339300, AALP_AA6G348000, AALP_AA6G352600, AALP_AA7G003100, AALP_AA7G020100, AALP_AA7G020300, AALP_AA7G023700, AALP_AA7G025300, AALP_AA7G027700, AALP_AA7G029300, AALP_AA7G036400, AALP_AA7G048900, AALP_AA7G049600, AALP_AA7G056200,
AALP_AA7G059000, AALP_AA7G063100, AALP_AA7G066700, AALP_AA7G076800, AALP_AA7G081900, AALP_AA7G095700, AALP_AA7G103100, AALP_AA7G114400, AALP_AA7G114800, AALP_AA7G133800, AALP_AA7G134500, AALP_AA7G149600, AALP_AA7G149700, AALP_AA7G163100, AALP_AA7G168700, AALP_AA7G194500, AALP_AA7G195000, AALP_AA7G200100, AALP_AA7G207500, AALP_AA7G230700, AALP_AA7G243900, AALP_AA7G245700, AALP_AA7G254400, AALP_AA7G257600, AALP_AA7G258600,
AALP_AA7G259600, AALP_AA7G259900, AALP_AA7G262900, AALP_AA7G278600, AALP_AA8G008400, AALP_AA8G012200, AALP_AA8G012300, AALP_AA8G013300, AALP_AA8G014700, AALP_AA8G015600, AALP_AA8G027600, AALP_AA8G038300, AALP_AA8G041700, AALP_AA8G045500, AALP_AA8G045600, AALP_AA8G046000, AALP_AA8G054300, AALP_AA8G062300, AALP_AA8G065400, AALP_AA8G081000, AALP_AA8G085200, AALP_AA8G088900, AALP_AA8G090300, AALP_AA8G092800, AALP_AA8G092900,
AALP_AA8G101600, AALP_AA8G121700, AALP_AA8G125800, AALP_AA8G146900, AALP_AA8G153100, AALP_AA8G162900, AALP_AA8G163100, AALP_AA8G182300, AALP_AA8G183600, AALP_AA8G185900, AALP_AA8G198200, AALP_AA8G204400, AALP_AA8G206100, AALP_AA8G208200, AALP_AA8G210800, AALP_AA8G210900, AALP_AA8G218300, AALP_AA8G220500, AALP_AA8G221600, AALP_AA8G229200, AALP_AA8G231600, AALP_AA8G238700, AALP_AA8G242300, AALP_AA8G267800, AALP_AA8G279700,
AALP_AA8G291200, AALP_AA8G299100, AALP_AA8G305300, AALP_AA8G308900, AALP_AA8G327300, AALP_AA8G335900, AALP_AA8G346200, AALP_AA8G346800, AALP_AA8G346900, AALP_AA8G348700, AALP_AA8G360200, AALP_AA8G361800, AALP_AA8G361900, AALP_AA8G362000, AALP_AA8G364500, AALP_AA8G369900, AALP_AA8G376600, AALP_AA8G401900, AALP_AA8G406500, AALP_AA8G410000, AALP_AA8G413600, AALP_AA8G416100, AALP_AA8G423300, AALP_AA8G423800, AALP_AA8G425800,
AALP_AA8G432700, AALP_AA8G444000, AALP_AA8G457100, AALP_AA8G463600, AALP_AA8G465200, AALP_AA8G468700, AALP_AA8G473600, AALP_AA8G473700, AALP_AA8G475400, AALP_AA8G476000, AALP_AA8G490800, AALP_AA8G493000, AALP_AA8G494400, AALP_AA8G497100, AALP_AA8G502100, AALP_AA8G505800, AALP_AA8G506200, AALP_AA8G513700, AALP_AA8G515000, AALP_AA8G516700, AALP_AAs41798U000200, AALP_AAs43532U000100, AALP_AAs44530U000100, AALP_AAs45999U000100, AALP_AAs45999U001300,
AALP_AAs48021U000500, AALP_AAs48252U000600, AALP_AAs48765U000400, AALP_AAs49362U000300, AALP_AAs51321U000400, AALP_AAs57907U000100, AALP_AAs58048U000700, AALP_AAs61025U000100, AALP_AAs61025U000200, AALP_AAs61025U000300, AALP_AAs63080U000200, AALP_AAs64068U000200, AALP_AAs68934U000200, AALP_AAs68934U000300, AALP_AAs68934U000400, AALP_AAs69390U000100, MLO
